A KEGG organism pathway
Organism: Halorhabdus utahensis (Prokaryotes > Archaea > Methanobacteriota > Halorhabdus)
Derived from the reference map by orthology, which does not show that the pathway is active here.
Only part of this genome's gene assignments is listed here.

Reactions
beta-Alanine => D-4'-Phosphopantothenate. ATP + (R)-4-Phosphopantoate + beta-Alanine <=> AMP + Diphosphate + D-4'-Phosphopantothenate (R09379, EC 6.3.2.36). Catalysed by 4-phosphopantoate---beta-alanine ligase: Huta_2721.
L-Aspartate => beta-Alanine. L-Aspartate <=> beta-Alanine + CO2 (R00489, EC 4.1.1.11). Catalysed by tyrosine decarboxylase / aspartate 1-decarboxylase: Huta_2743.

The pathway described above: beta-Alanine metabolism - Halorhabdus utahensis
KEGG pathway hut00410
Class: Metabolism > Metabolism of other amino acids
